Organism: Symmachiella dynata. Proteins placed by automatic annotation (unreviewed entries).

Sub-pathway: CoA from (R)-pantothenate
Step 1 of 5: pantothenate kinase (EC 2.7.1.33). Genes: coaX (Mal52_42230, A0A517ZTB4)
  (R)-pantothenate + ATP = (R)-4'-phosphopantothenate + ADP + H(+) [RHEA:16373]
Step 4 of 5: pantetheine-phosphate adenylyltransferase (EC 2.7.7.3). Genes: coaD (Mal52_39390, A0A517ZSQ8)
  (R)-4'-phosphopantetheine + ATP + H(+) = 3'-dephospho-CoA + diphosphate [RHEA:19801]
Step 5 of 5: dephospho-CoA kinase (EC 2.7.1.24). Genes: coaE (Mal52_26510, A0A517ZNW3)
  3'-dephospho-CoA + ATP = ADP + CoA + H(+) [RHEA:18245]

Pathway: coenzyme A biosynthesis (cofactor biosynthesis) in Symmachiella dynata.
